EMBL GEMs Desulfonatronovibrio magnus AHT22: Threonine and Lysine Metabolism
Organism: Desulfonatronovibrio magnus AHT22
9 reactions and 8 genes.
The model file names no subsystems; reactions are grouped by the subsystem or pathway that their identifiers have in BiGG, VMH, KEGG or MetaCyc, so a group may be only a fragment of its pathway.

1. Aspartate kinase (ASPK), EC 2.7.2.4
   L-Aspartate + ATP <-> 4-Phospho-L-aspartate + ADP  (cytosol)
   Genes: WP_045214860.1

2. Aspartate-semialdehyde dehydrogenase (ASAD), EC 1.2.1.11
   L-Aspartate 4-semialdehyde + NADP+ + Phosphate <-> 4-Phospho-L-aspartate + H+ + NADPH  (cytosol)
   Genes: WP_045217439.1

3. L-allo-threonine dehydrogenase (ATHRDHr), EC 1.1.1.381
   L-Allo-threonine + NADP+ <-> L-2-Amino-3-oxobutanoate + H+ + NADPH  (cytosol)

4. Diaminopimelate epimerase (DAPE), EC 5.1.1.7
   LL-2,6-Diaminoheptanedioate <-> Meso-2,6-Diaminoheptanedioate  (cytosol)
   Genes: WP_045212324.1

5. Diaminopimelate decarboxylase (DAPDC), EC 4.1.1.20
   Meso-2,6-Diaminoheptanedioate + H+ -> CO2 + L-Lysine  (cytosol)
   Genes: WP_045211277.1

6. Homoserine dehydrogenase (NADPH) (HSDy), EC 1.1.1.3
   L-Homoserine + NADP+ <-> L-Aspartate 4-semialdehyde + H+ + NADPH  (cytosol)
   Genes: WP_045212844.1

7. Dihydrodipicolinate synthase (DHDPS)
   L-Aspartate 4-semialdehyde + Pyruvate -> 2,3-Dihydrodipicolinate + H+ + 2 H2O  (cytosol)
   Genes: WP_045212326.1

8. Dihydrodipicolinate reductase (NADPH) (DHDPRy), EC 1.3.1.26
   2,3-Dihydrodipicolinate + H+ + NADPH -> NADP+ + 2,3,4,5-Tetrahydrodipicolinate  (cytosol)
   Genes: WP_045216843.1

9. Threonine synthase (THRS), EC 4.2.3.1
   H2O + O-Phospho-L-homoserine -> Phosphate + L-Threonine  (cytosol)
   Genes: WP_045212562.1

Genes: WP_045217439.1, WP_045214860.1, WP_045211277.1, WP_045212324.1, WP_045216843.1, WP_045212326.1, WP_045212844.1, WP_045212562.1